Organism: Anopheles darlingi. Proteins placed by automatic annotation (unreviewed entries).

Member: 2-methoxy-6-polyprenyl-1,4-benzoquinol methylase (EC 2.1.1.201). Genes: coq5 (W5JPH4)
  a 2-methoxy-6-(all-trans-polyprenyl)benzene-1,4-diol + S-adenosyl-L-methionine = a 5-methoxy-2-methyl-3-(all-trans-polyprenyl)benzene-1,4-diol + S-adenosyl-L-homocysteine + H(+) [RHEA:28286]
Member: 3-demethylubiquinol 3-O-methyltransferase (EC 2.1.1.64); polyprenyldihydroxybenzoate methyltransferase (EC 2.1.1.114). Genes: coq3 (W5JEG1)
  a 3-demethylubiquinol + S-adenosyl-L-methionine = a ubiquinol + S-adenosyl-L-homocysteine + H(+) [RHEA:44380]
  a 3-demethylubiquinone + S-adenosyl-L-methionine = a ubiquinone + S-adenosyl-L-homocysteine [RHEA:81215]
  a 3,4-dihydroxy-5-(all-trans-polyprenyl)benzoate + S-adenosyl-L-methionine = a 4-hydroxy-3-methoxy-5-(all-trans-polyprenyl)benzoate + S-adenosyl-L-homocysteine + H(+) [RHEA:44452]
Member: 4-hydroxybenzoate polyprenyltransferase (EC 2.5.1.39). Genes: coq2 (W5J300)
  an all-trans-polyprenyl diphosphate + 4-hydroxybenzoate = a 4-hydroxy-3-(all-trans-polyprenyl)benzoate + diphosphate [RHEA:44504]
  all-trans-decaprenyl diphosphate + 4-hydroxybenzoate = 4-hydroxy-3-(all-trans-decaprenyl)benzoate + diphosphate [RHEA:44564]
  all-trans-nonaprenyl diphosphate + 4-hydroxybenzoate = 4-hydroxy-3-(all-trans-nonaprenyl)benzoate + diphosphate [RHEA:17709]
Member: 3-demethoxyubiquinol 3-hydroxylase (EC 1.14.99.60). Genes: coq7 (W5JEX7)
  a 5-methoxy-2-methyl-3-(all-trans-polyprenyl)benzene-1,4-diol + AH2 + O2 = a 3-demethylubiquinol + A + H2O [RHEA:50908]
Member: 4-hydroxy-3-methoxy-5-polyprenylbenzoate decarboxylase (EC 4.1.1.130). Genes: ADAC003239 (W5JKV4)
  a 4-hydroxy-3-methoxy-5-(all-trans-polyprenyl)benzoate + H(+) = a 2-methoxy-6-(all-trans-polyprenyl)phenol + CO2 [RHEA:81179]
Other members. Genes: ADAC003366 (W5JL87)

Pathway: ubiquinone biosynthesis (cofactor biosynthesis) in Anopheles darlingi.
